A KEGG organism pathway
Organism: Arvicanthis niloticus (African grass rat) (Eukaryotes > Animals > Mammals > Rodents)
Projected from a reference pathway through KEGG orthologs, so not all of it need apply to this organism.

## Interactions and regulation (reference wiring, genes placed by orthology)
  Hgs binds Tsg101.
  Ppia group (Ppia, 117701561 [PPIA], 117705097 [PPIA], 117711492 [PPIA]) binds Tnpo3.
  Tnpo3 binds Cpsf6/Cpsf7.
  Cpsf6/Cpsf7 binds Tnpo3.
  Tnpo3 binds Ppia group.
  Aff4 binds Cdk9, Ccnt2/Ccnt1, Ell2 group (Ell2, Ell3, Ell, 117694171 [ELL]) and Mllt1/Mllt3.
  Cdk9 phosphorylates Nelfa/Nelfb/Nelfcd and Supt4h1/Supt5h.

## Genes
  Furin (117719570): furin isoform X1 [K01349; EC 3.4.21.75]
  Cdk9 (117704350): cyclin-dependent kinase 9 [K02211; EC 2.7.11.22, 2.7.11.23]
  117701561: peptidyl-prolyl cis-trans isomerase A-like [K03767; EC 5.2.1.8]
  117705097: peptidyl-prolyl cis-trans isomerase A-like [K03767; EC 5.2.1.8]
  117711492: peptidyl-prolyl cis-trans isomerase A [K03767; EC 5.2.1.8]
  Ppia (117712979): peptidyl-prolyl cis-trans isomerase A isoform X1 [K03767; EC 5.2.1.8]
  117693482: C-C chemokine receptor type 5 [K04180]
  Cxcr4 (117716225): C-X-C chemokine receptor type 4 [K04189]
  Crebbp (117710697): CREB-binding protein isoform X1 [K04498; EC 2.3.1.48]
  Ep300 (117718741): histone acetyltransferase p300 isoform X1 [K04498; EC 2.3.1.48]
  Kat2a (117711109): histone acetyltransferase KAT2A isoform X1 [K06062; EC 2.3.1.48]
  Kat2b (117722285): histone acetyltransferase KAT2B [K06062; EC 2.3.1.48]
  Cd4 (117715411): T-cell surface glycoprotein CD4 [K06454]
  Bst2 (117721684): bone marrow stromal antigen 2 [K06731]
  117704207: peptidyl-prolyl cis-trans isomerase NIMA-interacting 1-like [K09578; EC 5.2.1.8]
  Pin1 (117713648): peptidyl-prolyl cis-trans isomerase NIMA-interacting 1 [K09578; EC 5.2.1.8]
  Map1b (117700451): microtubule-associated protein 1B [K10429]
  Map1a (117702694): microtubule-associated protein 1A isoform X1 [K10429]
  Map1s (117721774): microtubule-associated protein 1S isoform X1 [K10429]
  Map1b (143440449): microtubule-associated protein 1 [K10429]
  117710884: tripartite motif-containing protein 30A [K10648; EC 2.3.2.27]
  117715734: LOW QUALITY PROTEIN: tripartite motif-containing protein 30A-like [K10648; EC 2.3.2.27]
  117719872: tripartite motif-containing protein 30A-like [K10648; EC 2.3.2.27]
  117723022: tripartite motif-containing protein 30A-like [K10648; EC 2.3.2.27]
  Smarcb1 (117724544): SWI/SNF-related matrix-associated actin-dependent regulator of chromatin subfamily B member 1 [K11648]
  Ranbp2 (117724149): E3 SUMO-protein ligase RanBP2 isoform X1 [K12172; EC 2.3.2.-]
  Hgs (117710715): hepatocyte growth factor-regulated tyrosine kinase substrate isoform X3 [K12182]
  Tsg101 (117694377): tumor susceptibility gene 101 protein isoform X1 [K12183]
  Chmp4b (117704159): charged multivesicular body protein 4b [K12194]
  Chmp6 (117711896): charged multivesicular body protein 6 [K12195]
  Vps4b (117716285): vacuolar protein sorting-associated protein 4B [K12196]
  Vps4a (117723352): vacuolar protein sorting-associated protein 4A [K12196]
  Pdcd6ip (117693468): programmed cell death 6-interacting protein isoform X2 [K12200]
  Xpo1 (117712558): exportin-1 [K14290]
  Nup153 (117713661): nuclear pore complex protein Nup153 [K14296]
  Cpsf6 (117696140): cleavage and polyadenylation specificity factor subunit 6/7 [K14398]
  Cpsf7 (117697740): cleavage and polyadenylation specificity factor subunit 6/7 [K14398]
  Mx1 (117717483): interferon-induced GTP-binding protein Mx1 [K14754]
  117717924: interferon-induced GTP-binding protein Mx1-like [K14754]
  Supt4h1 (117709808): transcription elongation factor SPT4 [K15171]
  Supt5h (117702744): transcription elongation factor SPT5 [K15172]
  Nelfa (117712811): negative elongation factor A [K15179]
  Nelfb (117710984): negative elongation factor B [K15180]
  Nelfcd (117703455): negative elongation factor C/D [K15181]
  117694171: RNA polymerase II elongation factor ELL [K15183]
  Ell2 (117700500): RNA polymerase II elongation factor ELL [K15183]
  Ell3 (117703577): RNA polymerase II elongation factor ELL [K15183]
  Ell (117721887): RNA polymerase II elongation factor ELL [K15183]
  Aff4 (117711353): AF4/FMR2 family member 4 [K15185]
  Mllt1 (117705486): YEATS domain-containing protein 1/3 [K15187]
  Mllt3 (117708796): YEATS domain-containing protein 1/3 [K15187]
  Ccnt2 (117715980): cyclin T [K15188]
  Ccnt1 (117718535): cyclin T [K15188]
  Tnpo3 (117720398): transportin-3 [K15436]
  Bicd2 (117713614): protein bicaudal D homolog 2 isoform X1 [K18739]
  Bicd1 (117715392): protein bicaudal D homolog 1 isoform X4 [K18739]
  117718458: C->U-editing enzyme APOBEC3 [K18750; EC 3.5.4.-]
  Samhd1 (117704154): deoxynucleoside triphosphate triphosphohydrolase SAMHD1 [K22544; EC 3.1.5.-]
  Psip1 (117709049): PC4 and SFRS1-interacting protein [K25057]
  Serinc5 (117700396): serine incorporator 5 [K25655]
  Serinc5 (143440388): serine incorporator 5 [K25655]
  Serinc3 (117703430): serine incorporator 3 [K25661]
  Fez1 (117699472): fasciculation and elongation protein zeta-1 [K25663]
  Fez1 (143438962): fasciculation and elongation protein zeta-1 [K25663]
  Mdfic (117720872): MyoD family inhibitor domain-containing protein [K27688]

The pathway described above: Viral life cycle - HIV-1 - Arvicanthis niloticus (African grass rat)
KEGG pathway anu03250
Class: Genetic Information Processing > Information processing in viruses
